One subsystem of EMBL GEMs Azoarcus olearius DQS4, a genome-scale metabolic model of Azoarcus olearius DQS4: 3 reactions and 3 genes.
The model file names no subsystems; reactions are grouped by the subsystem or pathway that their identifiers have in BiGG, VMH, KEGG or MetaCyc, so a group may be only a fragment of its pathway.

- Adenosine 5'-phosphosulfate + Reduced thioredoxin → AMP + 2 H+ + Sulfite + Oxidized thioredoxin in the cytosol. Adenosine 5'-phosphosulfate reductase; (EC 1.8.4.10), encoded by WP_065339534.1.
- Reduced FMN + O2 + Taurine → Aminoacetaldehyde + FMN + H+ + H2O + Sulfite in the cytosol. FMNH2 dependent monooxygenase, encoded by WP_065340679.1.
- Aminoacetaldehyde + H2O + Nicotinamide adenine dinucleotide → Glycine + 2 H+ + Nicotinamide adenine dinucleotide - reduced in the cytosol. Aminoacetaldehyde oxidation, encoded by WP_011766665.1.

Genes: WP_011766665.1, WP_065339534.1, WP_065340679.1

Subsystem: Sulfur metabolism